# Escherichia coli BL21

Carbohydrate-active enzymes of this genome, by CAZy family (locus or protein name [GenBank protein]).
Taxonomy ID: 511693
Lineage: cellular organisms; Bacteria; Pseudomonadati; Pseudomonadota; Gammaproteobacteria; Enterobacterales; Enterobacteriaceae; Escherichia; Escherichia coli
Glycoside Hydrolases (GH) in 44 proteins; GlycosylTransferases (GT) in 39 proteins; Carbohydrate Esterases (CE) in 6 proteins; Carbohydrate-Binding Modules (CBM) in 9 proteins

GH1 (3): HO397_13790 (BglA) [QJZ05047.1]; HO397_12920 (AscB) [QJZ04890.1]; HO397_18210 (BglB) [QJZ05861.1]
GH2 (3): HO397_07955 (UidA) [QJZ04004.1]; HO397_01555 (LacZ) [QJZ02883.1]; HO397_14820 (EbgA) [QJZ05233.1]
GH3 (2): HO397_10290 (BglX) [QJZ04407.1]; HO397_05535 (NagZ) [QJZ03589.1]
GH4 (3): HO397_20295 (MelA) [QJZ06225.1]; HO397_08555 (CelF) [QJZ04112.1]; HO397_18005 [QJZ05825.1]
GH8 (1): HO397_17070 (BcsZ) [QJZ05658.1]
GH13 (3): HO397_20905 (TreC) [QJZ06338.1]; HO397_06515 (YcjM) [QJZ03758.1]; HO397_17295 (MalS) [QJZ05700.1]
GH23 (4): HO397_12285 (MltF) [QJZ04780.1]; HO397_05880 (EmtA) [QJZ03650.1]; HO397_21755 (SltY) [QJZ06477.1]; HO397_14105 (MltC) [QJZ06621.1]
GH23+CBM50+CBM50 (1): HO397_01060 (MltD) [QJZ02794.1]
GH24 (2): HO397_02610 (RrrD) [QJZ03077.1]; HO397_06770 [QJZ03801.1]
GH25 (1): HO397_10140 [QJZ04381.1]
GH31 (2): HO397_17765 (YicI) [QJZ05788.1]; HO397_17800 [QJZ05794.1]
GH37 (2): HO397_05900 (TreA) [QJZ03654.1]; HO397_17010 (TreF) [QJZ05646.1]
GH38 (1): HO397_03490 (MngB) [QJZ03219.1]
GH63 (1): HO397_14840 (YgjK) [QJZ05237.1]
GH65 (1): HO397_06550 (YcjT) [QJZ03765.1]
GH73 (1): HO397_05410 (FlgJ) [QJZ03564.1]
GH77 (1): HO397_16495 (MalQ) [QJZ05547.1]
GH102 (1): HO397_13410 (MltA) [QJZ04980.1]
GH103 (1): HO397_12845 (MltB) [QJZ04876.1]
GH127 (1): HO397_17370 [QJZ05715.1]
GH186 (2): HO397_05250 (MdoG) [QJZ03533.1]; HO397_06985 (OpgD) [QJZ03837.1]
GHnc (2): HO397_17290 [QJZ05699.1]; HO397_05485 (YceG) [QJZ03579.1]
GT2 (9): HO397_17080 (BcsA) [QJZ05660.1]; HO397_09785 (fragment) [QJZ04319.1]; HO397_17590 [QJZ05757.1]; HO397_10885 (ArnC) [QJZ04517.1]; HO397_09910 (WcaE) [QJZ04343.1]; HO397_09930 (WcaA) [QJZ04347.1]; HO397_17555 (WaaH) [QJZ05750.1]; HO397_05145 (PgaC) [QJZ03514.1]; HO397_05255 (MdoH) [QJZ03534.1]
GT4 (5): HO397_09885 (WcaI) [QJZ04339.1]; HO397_09790 [QJZ04320.1]; HO397_09920 (WcaC) [QJZ04345.1]; HO397_17630 [QJZ05762.1]; HO397_09855 (WcaL) [QJZ04333.1]
GT5 (1): HO397_16565 (GlgA) [QJZ05560.1]
GT8 (2): HO397_17620 (WaaO) [QJZ05760.1]; HO397_17595 [QJZ05758.1]
GT9 (3): HO397_17635 (RfaQ) [QJZ05763.1]; HO397_17580 (RfaC) [QJZ05755.1]; HO397_17575 (RfaF) [QJZ05754.1]
GT19 (1): HO397_00910 (LpxB) [QJZ02771.1]
GT20 (1): HO397_09385 (OtsA) [QJZ04266.1]
GT26 (1): HO397_18580 (RffM) [QJZ05923.1]
GT28 (1): HO397_00450 (MurG) [QJZ02683.1]
GT30 (1): HO397_17640 (WaaA) [QJZ05764.1]
GT35 (2): HO397_16560 (GlgP) [QJZ05559.1]; HO397_16500 (MalP) [QJZ05548.1]
GT51 (4): HO397_00735 (MrcB) [QJZ02739.1]; HO397_15480 (MtgA) [QJZ05359.1]; HO397_16395 (MrcA) [QJZ05528.1]; HO397_12085 (PbpC) [QJZ04740.1]
GT56 (1): HO397_18570 (RffT) [QJZ05921.1]
GT83 (1): HO397_10900 (ArnT) [QJZ04520.1]
GT107+GT107 (1): HO397_14175 [QJZ05113.1]
GT119 (2): HO397_03000 (MrdB) [QJZ03142.1]; HO397_00445 (FtsW) [QJZ02682.1]
GT120 (1): HO397_18575 (WzyE) [QJZ05922.1]
GT121 (1): HO397_17585 [QJZ05756.1]
GT135 (1): HO397_09795 (WzY) [QJZ04321.1]
CE4+GH153 (1): HO397_05150 (PgaB) [QJZ03515.1]
CE8 (1): HO397_03625 [QJZ03236.1]
CE9 (2): HO397_03190 (NagA) [QJZ03167.1]; HO397_15110 (NagA) [QJZ05288.1]
CE11 (1): HO397_00480 (LpxC) [QJZ02689.1]
CEnc (1): HO397_08550 (ChbG) [QJZ04111.1]
CBM5+CBM5+CBM5+GH18 (1): HO397_16095 [QJZ05472.1]
CBM34+GH13 (1): HO397_01815 (MalZ) [QJZ02929.1]
CBM48+GH13 (2): HO397_16580 (GlgB) [QJZ05563.1]; HO397_16575 (GlgX) [QJZ05562.1]
CBM50 (4): HO397_13055 (NlpD) [QJZ04916.1]; HO397_09190 (MepM) [QJZ04230.1]; HO397_12665 (KbP) [QJZ04845.1]; HO397_13605 [QJZ05012.1]